Pathway: Sulfoquinovose metabolism - Allomeiothermus silvanus
KEGG pathway msv00566
Organism: Allomeiothermus silvanus (Prokaryotes > Bacteria > Deinococcota > Allomeiothermus)
Derived from the reference map by orthology, which does not show that the pathway is active here.

[Reactions]
6-Deoxy-6-sulfo-D-fructose => 6-Deoxy-6-sulfo-D-fructose 1-phosphate. ATP + 6-Deoxy-6-sulfo-D-fructose <=> ADP + 6-Deoxy-6-sulfo-D-fructose 1-phosphate (R10970, EC 2.7.1.184). Catalysed by sulfofructose kinase: Mesil_1019.
Links (S)-3-Sulfolactate and 3-Sulfopyruvate. (S)-3-Sulfolactate + NAD+ <=> 3-Sulfopyruvate + NADH + H+ (R05693, EC 1.1.1.310). Catalysed by (S)-sulfolactate dehydrogenase: Mesil_1013.
(2R)-3-Sulfolactate <=> 3-Sulfopyruvate. (2R)-3-Sulfolactate + NAD+ <=> 3-Sulfopyruvate + NADH + H+ (R07136, EC 1.1.1.37). Catalysed by malate dehydrogenase: Mesil_1713.
Links (2R)-3-Sulfolactate and 3-Sulfopyruvate. (2R)-3-Sulfolactate + NADP+ <=> 3-Sulfopyruvate + NADPH + H+ (R07137, EC 1.1.1.338). Catalysed by (2R)-3-sulfolactate dehydrogenase (NADP+): Mesil_1014.
Links (2R)-3-Sulfolactate and Pyruvate. (2R)-3-Sulfolactate <=> Pyruvate + HSO3- (R07633, EC 4.4.1.24). Catalysed by (2R)-sulfolactate sulfo-lyase subunit alpha: Mesil_1011; (2R)-sulfolactate sulfo-lyase subunit beta: Mesil_1012.
